Cell wall biosynthesis in Cellulosilyticum lentocellum DSM 5427
Subsystem of AGORA2 Cellulosilyticum lentocellum DSM 5427, a genome-scale metabolic model of Cellulosilyticum lentocellum DSM 5427, version 2.01. It holds 53 reactions and 26 genes.

- CMP + 2 H+ + Plasmenylethanolamine <-> 1-Alkenyl-2-acylglycerol + CDP-ethanolamine(1-) in the cytosol. R07384, encoded by g.2732.peg.58.
- N-Acetyl-beta-D-mannosaminyl-1,4-N-acetyl-D- glucosaminyldiphosphoundecaprenol + 45 CDPglycerol <-> 45 CMP + 45 H+ + Prenol-45n teichoic acid in the cytosol. CDP-glycerol polyglycerophosphate glycerophosphotransferase, no gene assigned.
- 45 D-alanine + 45 ATP + Prenol-45n teichoic acid -> 45 AMP + 45 H2O + 45 Diphosphate + Prenol-45n teichoic acid-alanine substituted in the cytosol. D-alanine-polyphosphoribitol ligase, no gene assigned.
- Peptidoglycan polymer (n-1 subunits) + Prenol-45n teichoic acid-alanine substituted <-> glycerol teichoic acid (n=45), linked, D-ala substituted + Undecaprenyl phosphate in the cytosol. Teichoic acid D-alanine substituted export, no gene assigned.
- UDP-N-acetyl-alpha-D-glucosamine(2-) + Undecaprenyl phosphate -> UMP + Undecaprenyl diphospho N-acetyl-glucosamine in the cytosol. UDP-N-acetylglucosamine:undecaprenylphosphate N-acetylglucosamine -1-phosphate transferase (EC 2.7.8.33), encoded by g.2732.peg.1140.
- H2O + 30 UDP-N-acetyl-D-galactosamine(2-) + 30 UDPglucose <-> minor teichoic acid (acetylgalactosamine glucose phosphate, n=30) + 30 UDP + 30 UMP in the cytosol. Minor teichoic acid synthesis (n=30), no gene assigned.
- UDP-N-acetylmuramoyl-L-alanyl-gamma-D-glutamyl-L-lysyl-D-alanyl-D-alanine + Undecaprenyl phosphate -> Undecaprenyl-diphospho-N-acetylmuramoyl-L-alanyl-gamma-D-glutamyl-L-lysyl-D-alanyl-D-alanine + UMP in the cytosol. phospho-N-acetylmuramoyl-pentapeptide-transferase (gamma-glutamate) (EC 2.7.8.13), encoded by g.2732.peg.58.
- Undecaprenyl-diphospho-N-acetylmuramoyl-L-alanyl-gamma-D-glutamyl-L-lysyl-D-alanyl-D-alanine + UDP-N-acetyl-alpha-D-glucosamine(2-) -> H+ + Undecaprenyl-diphospho-N-acetylmuramoyl-(N-acetylglucosamine)-L-alanyl-gamma-D-glutamyl-L-lysyl-D-alanyl-D-alanine + UDP in the cytosol. UDP-N-acetylglucosamine-N-acetylmuramyl-(pentapeptide)pyrophosphoryl-undecaprenol N-acetylglucosamine transferase (EC 2.4.1.227), encoded by g.2732.peg.2027.
- ATP + Ammonium + Undecaprenyl-diphospho-N-acetylmuramoyl-(N-acetylglucosamine)-L-alanyl-gamma-D-glutamyl-L-lysyl-D-alanyl-D-alanine -> ADP + H+ + phosphate + Undecaprenyl-diphospho-N-acetylmuramoyl-(N-acetylglucosamine)-L-alanyl-D-isoglutaminyl-L-lysyl-D-alanyl-D-alanine in the cytosol. glutamine synthetase (uaaGgla) (EC 6.3.1.2), encoded by g.2732.peg.2477.
- Undecaprenyl phosphate + UDP-N-acetylmuramoyl-L-alanyl-D-glutamyl-meso-2,6-diaminopimeloyl-D-alanyl-D-alanine -> Undecaprenyl-diphospho-N-acetylmuramoyl-L-alanyl-D-glutamyl-meso-2,6-diaminopimeloyl-D-alanyl-D-alanine + UMP in the cytosol. phospho-N-acetylmuramoyl-pentapeptide-transferase (meso-2,6-diaminopimelate) (EC 2.7.8.13), encoded by g.2732.peg.58.
- UDP-N-acetyl-alpha-D-glucosamine(2-) + Undecaprenyl-diphospho-N-acetylmuramoyl-L-alanyl-D-glutamyl-meso-2,6-diaminopimeloyl-D-alanyl-D-alanine -> H+ + Undecaprenyl-diphospho-N-acetylmuramoyl-(N-acetylglucosamine)-L-ala-D-glu-meso-2,6-diaminopimeloyl-D-ala-D-ala + UDP in the cytosol. UDP-N-acetylglucosamine-N-acetylmuramyl-(pentapeptide)pyrophosphoryl-undecaprenol N-acetylglucosamine transferase (EC 2.4.1.227), encoded by g.2732.peg.2027.
- ATP + Ammonium + Undecaprenyl-diphospho-N-acetylmuramoyl-(N-acetylglucosamine)-L-ala-D-glu-meso-2,6-diaminopimeloyl-D-ala-D-ala -> ADP + H+ + phosphate + Undecaprenyl-diphospho-N-acetylmuramoyl-(N-acetylglucosamine)-L-alanyl-D-glutaminyl-meso-2,6-diaminopimeloyl-D-alanyl-D-alanine in the cytosol. glutamine synthetase (uaagmda) (EC 6.3.1.2), encoded by g.2732.peg.2477.
- Peptidoglycan polymer (n-1 subunits) + H+ + Undecaprenyl-diphospho-N-acetylmuramoyl-(N-acetylglucosamine)-L-ala-D-glu-meso-2,6-diaminopimeloyl-D-ala-D-ala -> Peptidoglycan polymer (n subunits) + CO2 + Undecaprenyl diphosphate in the cytosol. Peptidoglycan subunit synthesis, encoded by g.2732.peg.3100 or g.2732.peg.1375 or g.2732.peg.3083.
- H2O + Undecaprenyl diphosphate -> H+ + phosphate + Undecaprenyl phosphate in the cytosol. undecaprenyl-diphosphatase (EC 3.6.1.27), encoded by g.2732.peg.2268 or g.2732.peg.2319.
- Peptidoglycan polymer (n-1 subunits) + Prenol-45n teichoic acid-glucose substituted <-> glycerol teichoic acid (n=45), linked, glucose substituted + Undecaprenyl phosphate in the cytosol. Teichoic acid glucose substituted export, no gene assigned.
- Peptidoglycan polymer (n-1 subunits) + Prenol-45n teichoic acid <-> glycerol teichoic acid (n=45), linked, unsubstituted + Undecaprenyl phosphate in the cytosol. Teichoic acid unsubstituted export, no gene assigned.
- Prenol-45n teichoic acid + 45 UDPglucose <-> 45 H+ + Prenol-45n teichoic acid-glucose substituted + 45 UDP in the cytosol. Polyglycerol-phosphate alpha-glucosyltransferase, no gene assigned.
- Ethanolamine -> Acetaldehyde + Ammonium in the cytosol. Ethanolamine ammonia-lyase (EC 4.3.1.7), encoded by g.2732.peg.2067 or g.2732.peg.2763 or g.2732.peg.2291.
- Acetyl-CoA + D-Glucosamine 1-phosphate -> N-Acetyl-D-glucosamine 1-phosphate + CoA + H+ in the cytosol. glucosamine-1-phosphate N-acetyltransferase (EC 2.3.1.157), encoded by g.2732.peg.1055 and g.2732.peg.1055.
- ATP + Ammonium + Undecaprenyl-diphospho-N-acetylmuramoyl-(N-acetylglucosamine)-L-alanyl-D-glutamyl-L-lysyl-D-alanyl-D-alanine -> ADP + H+ + phosphate + Undecaprenyl-diphospho-N-acetylmuramoyl-(N-acetylglucosamine)-L-alanyl-D-glutaminyl-L-lysyl-D-alanyl-D-alanine in the cytosol. glutamine synthetase (uaaAgld) (EC 6.3.1.2), encoded by g.2732.peg.2477.
- Glycerol 3-phosphate + fa6coa,Iso-C16:0 CoA Isohexadecanoyl-CoA <-> 1-hexadecanoyl-sn-glycerol 3-phosphate + CoA in the cytosol. Hexadecanoyl(palmitoyl)-glycerol-3-phosphate O-acyltransferase, encoded by g.2732.peg.299 and g.2732.peg.802.
- 1,2-Diisoheptadecanoyl-sn-glycerol + UDPglucose <-> H+ + Monoglucosyl-1,2 diisoheptadecanoylglycerol + UDP in the cytosol. isoheptadecanoyl-UDP-glucosyltransferase (monoglucosyl), no gene assigned.
- Monoglucosyl-1,2 diisoheptadecanoylglycerol + UDPglucose <-> Diglucosyl-1,2 diisoheptadecanoylglycerol + H+ + UDP in the cytosol. isoheptadecanoyl-UDP-glucosyltransferase (diglucosyl), no gene assigned.
- 24 CDPglycerol + Diglucosyl-1,2 diisoheptadecanoylglycerol <-> 24 CMP + 24 H+ + Isoheptadecanoyllipoteichoic acid (n=24), linked, unsubstituted in the cytosol. isoheptadecanoyl-lipoteichoic acid synthesis (n=24), linked, unsubstituted (EC 2.7.8.12), no gene assigned.
- Isoheptadecanoyllipoteichoic acid (n=24), linked, unsubstituted + 24 UDPglucose <-> 24 H+ + Isoheptadecanoyllipoteichoic acid (n=24), linked, glucose substituted + 24 UDP in the cytosol. Isoheptadecanoyl-lipoteichoic acid synthesis n=24 linked glucose substituted, no gene assigned.
- 24 D-alanine + 24 ATP + Isoheptadecanoyllipoteichoic acid (n=24), linked, unsubstituted -> 24 AMP + 24 H2O + Isoheptadecanoyllipoteichoic acid (n=24), linked, D-alanine substituted + 24 Diphosphate in the cytosol. Isoheptadecanoyl-lipoteichoic acid synthesis n=24 unlinked D-alanine substituted, no gene assigned.
- Isoheptadecanoyllipoteichoic acid (n=24), linked, unsubstituted + 24 UDP-N-acetyl-alpha-D-glucosamine(2-) <-> 24 H+ + Isoheptadecanoyllipoteichoic acid (n=24), linked, N-acetyl-D-glucosamine + 24 UDP in the cytosol. isoheptadecanoyl-lipoteichoic acid synthesis (n=24), linked, N-acetylglucosamine substituted (EC 2.7.8.-), encoded by g.2732.peg.1140.
- D-Glucosamine 1-phosphate <-> D-Glucosamine 6-phosphate in the cytosol. phosphoglucosamine mutase (EC 5.4.2.10), encoded by g.2732.peg.1744 or g.2732.peg.839.
- Glycerol 3-phosphate + Stearoyl-CoA (n-C18:0CoA) -> 1-octadecanoyl-sn-glycerol 3-phosphate + CoA in the cytosol. Stearoyl-glycerol-3-phosphate O-acyltransferase, encoded by g.2732.peg.299 and g.2732.peg.802.
- 1,2-Diacyl-sn-glycerol (dioctadecanoyl, n-C18:0) + UDPglucose -> H+ + Monoglucosyl-1,2 distearoylglycerol + UDP in the cytosol. Stearoyl-UDP-glucosyltransferase monoglucosyl, no gene assigned.
- Monoglucosyl-1,2 distearoylglycerol + UDPglucose -> Diglucosyl-1,2 distearoylglycerol + H+ + UDP in the cytosol. Stearoyl-UDP-glucosyltransferase diglucosyl, no gene assigned.
- 24 CDPglycerol + Diglucosyl-1,2 distearoylglycerol <-> 24 CMP + 24 H+ + Stearoyllipoteichoic acid (n=24), linked, unsubstituted in the cytosol. stearoyl-lipoteichoic acid synthesis (n=24), linked, unsubstituted (EC 2.7.8.12), no gene assigned.
- Stearoyllipoteichoic acid (n=24), linked, unsubstituted + 24 UDPglucose <-> 24 H+ + Stearoyllipoteichoic acid (n=24), linked, glucose substituted + 24 UDP in the cytosol. Stearoyl-lipoteichoic acsd synthesis n=24 linked glucose substituted, no gene assigned.
- 24 D-alanine + 24 ATP + Stearoyllipoteichoic acid (n=24), linked, unsubstituted -> 24 AMP + 24 H2O + 24 Diphosphate + Stearoyllipoteichoic acid (n=24), linked, D-alanine substituted in the cytosol. Stearoyl-lipoteichoic acid synthesis n=24 unlinked D-alanine substituted, no gene assigned.
- Stearoyllipoteichoic acid (n=24), linked, unsubstituted + 24 UDP-N-acetyl-alpha-D-glucosamine(2-) <-> 24 H+ + Stearoyllipoteichoic acid (n=24), linked, N-acetyl-D-glucosamine + 24 UDP in the cytosol. stearoyl-lipoteichoic acid synthesis (n=24), linked, N-acetylglucosamine substituted (EC 2.7.8.-), encoded by g.2732.peg.1140.
- Glycerol 3-phosphate + Tetradecanoyl-CoA (n-C14:0CoA) <-> 1-tetradecanoyl-sn-glycerol 3-phosphate + CoA in the cytosol. Tetradecanoyl-CoA(myristoyl)-glycerol-3-phosphate O-acyltransferase, encoded by g.2732.peg.299 and g.2732.peg.802.
- dTDP-4-dehydro-6-deoxy-alpha-D-glucose(2-) -> dTDP-4-dehydro-6-deoxy-L-mannose(2-) in the cytosol. DTDP-4-Dehydrorhamnose 3, 5-Epimerase (EC 5.1.3.13), encoded by g.2732.peg.3450.
- 24 CDPglycerol + Diglucosyl-1,2 dianteisoheptadecanoylglycerol <-> Anteisoheptadecanoyllipoteichoic acid (n=24), linked, unsubstituted + 24 CMP + 24 H+ in the cytosol. anteisoheptadecanoyl-lipoteichoic acid synthesis (n=24), linked, unsubstituted (EC 2.7.8.12), no gene assigned.
- Anteisoheptadecanoyllipoteichoic acid (n=24), linked, unsubstituted + 24 UDPglucose <-> Anteisoheptadecanoyllipoteichoic acid (n=24), linked, glucose substituted + 24 H+ + 24 UDP in the cytosol. Anteisoheptadecanoyl-lipoteichoic acid synthesis n=24 linked glucose substituted, no gene assigned.
- Anteisoheptadecanoyllipoteichoic acid (n=24), linked, unsubstituted + 24 D-alanine + 24 ATP -> Anteisoheptadecanoyllipoteichoic acid (n=24), linked, D-alanine substituted + 24 AMP + 24 H2O + 24 Diphosphate in the cytosol. Anteisoheptadecanoyl-lipoteichoic acid synthesis n=24 unlinked D-alanine substituted, no gene assigned.
- Anteisoheptadecanoyllipoteichoic acid (n=24), linked, unsubstituted + 24 UDP-N-acetyl-alpha-D-glucosamine(2-) <-> Anteisoheptadecanoyllipoteichoic acid (n=24), linked, N-acetyl-D-glucosamine + 24 H+ + 24 UDP in the cytosol. anteisoheptadecanoyl-lipoteichoic acid synthesis (n=24), linked, N-acetylglucosamine substituted (EC 2.7.8.-), encoded by g.2732.peg.1140.
- Myristoyllipoteichoic acid (n=24), linked, unsubstituted + 24 UDP-N-acetyl-alpha-D-glucosamine(2-) <-> 24 H+ + Myristoyllipoteichoic acid (n=24), linked, N-acetyl-D-glucosamine + 24 UDP in the cytosol. myristoyl-lipoteichoic acid synthesis (n=24), linked, N-acetylglucosamine substituted (EC 2.7.8.-), encoded by g.2732.peg.1140.
- Palmitoyllipoteichoic acid (n=24), linked, unsubstituted + 24 UDP-N-acetyl-alpha-D-glucosamine(2-) <-> 24 H+ + Palmitoyllipoteichoic acid (n=24), linked, N-acetyl-D-glucosamine + 24 UDP in the cytosol. palmitoyl-lipoteichoic acid synthesis (n=24), linked, N-acetylglucosamine substituted (EC 2.7.8.-), encoded by g.2732.peg.1140.
- Anteisopentadecanoyllipoteichoic acid (n=24), linked, unsubstituted + 24 UDP-N-acetyl-alpha-D-glucosamine(2-) <-> Anteisopentadecanoyllipoteichoic acid (n=24), linked, N-acetyl-D-glucosamine + 24 H+ + 24 UDP in the cytosol. anteisopentadecanoyl-lipoteichoic acid synthesis (n=24), linked, N-acetylglucosamine substituted (EC 2.7.8.-), encoded by g.2732.peg.1140.
- Isotetradecanoyllipoteichoic acid (n=24), linked, unsubstituted + 24 UDP-N-acetyl-alpha-D-glucosamine(2-) <-> 24 H+ + Isotetradecanoyllipoteichoic acid (n=24), linked, N-acetyl-D-glucosamine + 24 UDP in the cytosol. isotetradecanoyl-lipoteichoic acid synthesis (n=24), linked, N-acetylglucosamine substituted (EC 2.7.8.-), encoded by g.2732.peg.1140.
- Isopentadecanoyllipoteichoic acid (n=24), linked, unsubstituted + 24 UDP-N-acetyl-alpha-D-glucosamine(2-) <-> 24 H+ + Isopentadecanoyllipoteichoic acid (n=24), linked, N-acetyl-D-glucosamine + 24 UDP in the cytosol. isopentadecanoyl-lipoteichoic acid synthesis (n=24), linked, N-acetylglucosamine substituted (EC 2.7.8.-), encoded by g.2732.peg.1140.
- Isohexadecanoyllipoteichoic acid (n=24), linked, unsubstituted + 24 UDP-N-acetyl-alpha-D-glucosamine(2-) <-> 24 H+ + Isohexadecanoyllipoteichoic acid (n=24), linked, N-acetyl-D-glucosamine + 24 UDP in the cytosol. isohexadecanoyl-lipoteichoic acid synthesis (n=24), linked, N-acetylglucosamine substituted (EC 2.7.8.-), encoded by g.2732.peg.1140.
- H+ + NADPH + UDP-N-acetyl-3-O-(1-carboxyvinyl)-D-glucosamine -> NADP+ + UDP-N-acetylmuramate in the cytosol. UDP-N-acetylenolpyruvoylglucosamine reductase (EC 1.1.1.158), encoded by g.2732.peg.1671.
- L-alanine + ATP + UDP-N-acetylmuramate -> ADP + H+ + phosphate + UDP-N-acetylmuramoyl-L-alanine in the cytosol. UDP-N-acetylmuramoyl-L-alanine synthetase (EC 6.3.2.8), encoded by g.2732.peg.1663.
- ATP + D-Glutamate + UDP-N-acetylmuramoyl-L-alanine -> ADP + H+ + phosphate + UDP-N-acetylmuramoyl-L-alanyl-D-glutamate in the cytosol. UDP-N-acetylmuramoyl-L-alanyl-D-glutamate synthetase (EC 6.3.2.9), encoded by g.2732.peg.957.
- meso-2,6-Diaminoheptanedioate + ATP + UDP-N-acetylmuramoyl-L-alanyl-D-glutamate -> ADP + H+ + phosphate + UDP-N-acetylmuramoyl-L-alanyl-D-gamma-glutamyl-meso-2,6-diaminopimelate in the cytosol. UDP-N-acetylmuramoyl-L-alanyl-D-glutamyl-meso-2,6-diaminopimelate synthetase (EC 6.3.2.13), encoded by g.2732.peg.437 or g.2732.peg.3367.
- D-Alanyl-D-alanine + ATP + UDP-N-acetylmuramoyl-L-alanyl-D-gamma-glutamyl-meso-2,6-diaminopimelate -> ADP + H+ + phosphate + UDP-N-acetylmuramoyl-L-alanyl-D-glutamyl-meso-2,6-diaminopimeloyl-D-alanyl-D-alanine in the cytosol. UDP-N-acetylmuramoyl-L-alanyl-D-glutamyl-meso-2,6-diaminopimeloyl-D-alanyl-D-alanine synthetase (EC 6.3.2.15), encoded by g.2732.peg.246.
- Farnesyl diphosphate + 8 Isopentenyl diphosphate -> 8 Diphosphate + Undecaprenyl diphosphate in the cytosol. Undecaprenyl diphosphate synthase (EC 2.5.1.31), encoded by g.2732.peg.964 or g.2732.peg.2888.

Genes: g.2732.peg.1140, g.2732.peg.58, g.2732.peg.2067, g.2732.peg.2763, g.2732.peg.2291, g.2732.peg.1055, g.2732.peg.2477, g.2732.peg.299, g.2732.peg.802, g.2732.peg.3100, g.2732.peg.1375, g.2732.peg.3083, g.2732.peg.1744, g.2732.peg.839, g.2732.peg.3450, g.2732.peg.437, g.2732.peg.3367, g.2732.peg.2027, g.2732.peg.957, g.2732.peg.1663, g.2732.peg.1671, g.2732.peg.2268, g.2732.peg.2319, g.2732.peg.964, g.2732.peg.2888, g.2732.peg.246